(S)-3-hydroxy-3-methylglutaryl-CoA degradation in Auxenochlorella protothecoides

Class: Metabolic intermediate metabolism. Proteins placed by automatic annotation (unreviewed entries).

Sub-pathway: acetoacetate from (S)-3-hydroxy-3-methylglutaryl-CoA
Step 1 of 1: hydroxymethylglutaryl-CoA lyase (EC 4.1.3.4). Genes: F751_0499 (A0A087SIB8)
  (3S)-3-hydroxy-3-methylglutaryl-CoA = acetoacetate + acetyl-CoA [RHEA:24404]
